formaldehyde oxidation II (glutathione-dependent)

Organism: Eutrema salsugineum
Source: EsalsugineumCyc enzyme list, placed on PMN pathways by enzyme name (computationally predicted pathway/genome database)

Reactions in order:
1. formaldehyde + glutathione => S-(hydroxymethyl)glutathione (EC 4.4.1.22; RXN-2961; spontaneous)
2. S-(hydroxymethyl)glutathione + NAD(P)+ => S-formylglutathione + NAD(P)H + H+ (EC 1.1.1.284; RXN-2962)
   enzyme: S-(hydroxymethyl)glutathione dehydrogenase, encoded by THHALV10003230M.G
3. S-formylglutathione + H2O => H+ + formate + glutathione (EC 3.1.2.12; S-FORMYLGLUTATHIONE-HYDROLASE-RXN)
   enzyme: S-formylglutathione hydrolase, encoded by THHALV10017045M.G

Genes (2): THHALV10003230M.G, THHALV10017045M.G

Identifier: PWY-1801
Synonyms: formaldehyde oxidation II (GSH-dependent)
Pathway class: Formaldehyde Oxidation
Evidence in the reference record: experimental

Summary (from the reference record of this pathway):
This pathway is required for the detoxification of formaldehyde and occurs in both bacteria and eukaryotes. Two enzymes involved in this pathway have been characterized in Arabidopsis thaliana: S-formylglutathione hydrolase [PMID 11888210] and glutathione-dependent formaldehyde dehydrogenase [PMID 8944774, 17087482].
